One subsystem of EMBL GEMs Roseimaritima ulvae DSM 25454, a genome-scale metabolic model of Roseimaritima ulvae DSM 25454: 9 reactions and 11 genes.
The model file names no subsystems; reactions are grouped by the subsystem or pathway that their identifiers have in BiGG, VMH, KEGG or MetaCyc, so a group may be only a fragment of its pathway.

1. Acyl Carrier Protein Synthase, EC 3.6.1.-
   Coenzyme A + H2O -> 2 H+ + Pantetheine 4'-phosphate + Adenosine 3',5'-bisphosphate  (cytosol)
   Genes: WP_084427128.1

2. Futalosine synthase
   Chorismate + H+ + IMP + Phosphoenolpyruvate -> CO2 + 2 Phosphate + Pyruvate + Futalosine  (cytosol)
   Genes: WP_068141396.1

3. Futalosine hydrolase, EC 3.2.2.26
   H2O + Futalosine -> Hypoxanthine + De-hypoxanthine futalosine  (cytosol)
   Genes: WP_084426647.1

4. Dehypoxanthinylfutalosine cyclase
   2 S-Adenosyl-L-methionine + 2 Flavodoxin reduced + De-hypoxanthine futalosine -> 2 5'-Deoxyadenosine + 2 Flavodoxin semi oxidized + 2 L-Methionine + Cyclic de-hypoxanthine futalosine  (cytosol)
   Genes: WP_068139540.1 or WP_068141397.1

5. 1,4-dihydroxy-6-naphthoate synthase
   Cyclic de-hypoxanthine futalosine -> 1,4-Dihydroxy-2-naphthoate + D-Glyceraldehyde  (cytosol)
   Genes: WP_068139534.1

6. Phosphopantothenate-cysteine ligase, EC 6.3.2.5
   D-4'-Phosphopantothenate + CTP + L-Cysteine -> N-((R)-4-Phosphopantothenoyl)-L-cysteine + CDP + H+ + Phosphate  (cytosol)
   Genes: WP_068132425.1 or WP_084428003.1

7. Oxygen Independent coproporphyrinogen-III oxidase
   2 S-Adenosyl-L-methionine + Coproporphyrinogen III + 2 Nicotinamide adenine dinucleotide phosphate - reduced + 2 Ferredoxin (oxidized form 4:2) -> 2 CO2 + 2 5'-Deoxyadenosine + 2 H+ + 2 L-Methionine + 2 Nicotinamide adenine dinucleotide phosphate + Protoporphyrinogen IX + 2 Ferredoxin (reduced form 4:2)  (cytosol)
   Genes: WP_068139321.1

8. 2C-methyl-D-erythritol 2,4 cyclodiphosphate dehydratase
   2-C-methyl-D-erythritol 2,4-cyclodiphosphate + H+ + Ferredoxin (reduced form 4:2) -> 1-hydroxy-2-methyl-2-(E)-butenyl 4-diphosphate + H2O + Ferredoxin (oxidized form 4:2)  (cytosol)
   Genes: WP_068137908.1

9. Protoporphyrinogen oxidase (anaerobic, FAD)
   3 Flavin adenine dinucleotide oxidized + Protoporphyrinogen IX -> 3 Flavin adenine dinucleotide reduced + Protoporphyrin  (cytosol)
   Genes: WP_068139608.1

Genes: WP_084427128.1, WP_068139321.1, WP_068139534.1, WP_068139540.1, WP_068141397.1, WP_084426647.1, WP_068141396.1, WP_068137908.1, WP_068132425.1, WP_084428003.1, WP_068139608.1

Subsystem: Vitamins and Cofactor Biosynthesis